Organism: Davidia involucrata
Source: MapMan bin assignment (PLAZA 5.0)

Genes assigned to this bin (10):
Dinv13421, Dinv13420, Dinv37013, Dinv37984, Dinv36619, Dinv41593, Dinv09748, Dinv27917, Dinv30444, Dinv23384

MapMan bin: Chromatin organisation > post-translational histone modification > histone phosphorylation > protein kinase (MLK)
Identifier: 12.3.5.2
Parent bin: Chromatin organisation > post-translational histone modification > histone phosphorylation
